Pyrimidine metabolism in Bacillus okuhidensis DSM 13666
Subsystem of EMBL GEMs Bacillus okuhidensis DSM 13666, a genome-scale metabolic model of Bacillus okuhidensis DSM 13666. It holds 4 reactions and 4 genes.
The model file names no subsystems; reactions are grouped by the subsystem or pathway that their identifiers have in BiGG, VMH, KEGG or MetaCyc, so a group may be only a fragment of its pathway.

1. DCMP deaminase (DCMPDA), EC 3.5.4.12
   DCMP + H+ + H2O <=> DUMP + Ammonium  (cytosol)
   Genes: FED51_RS07340 [WP_010897501_1]

2. Pyrimidine-nucleoside phosphorylase (cytosine) (PYNP1), EC 2.4.2.2
   Cytosine + Alpha-D-Ribose 1-phosphate => Cytidine + Phosphate  (cytosol)
   Genes: WP_041821407.1

3. ITP:cytidine 5'-phosphotransferase (ITCY), EC 2.7.1.48
   Cytidine + ITP => CMP + H+ + IDP  (cytosol)
   Genes: udk [WP_010897443_1]

4. Uridine kinase (ITP:Uridine) (URIK3), EC 2.7.1.48
   ITP + Uridine => H+ + IDP + UMP  (cytosol)
   Genes: udk [WP_010897443_1] or FED51_RS20985 [WP_083445643_1]